Spliceosome - Plasmodium reichenowi
KEGG pathway prei03040
Organism: Plasmodium reichenowi (Eukaryotes > Protists > Alveolates > Apicomplexans)
Projected from a reference pathway through KEGG orthologs, so not all of it need apply to this organism.
Class: Genetic Information Processing > Transcription

Genes:
- PRSY57_1135400: U2 spliceosomal RNA [K14277]
- PRSY57_0507900: ATP-dependent RNA helicase, putative [K12811; EC 5.6.2.7]
- PRSY57_0002500: ATP-dependent RNA helicase UAP56 [K12812; EC 5.6.2.7]
- PRSY57_1363200: pre-mRNA-splicing factor ATP-dependent RNA helicase PRP16, putative [K12815; EC 5.6.2.6]
- PRSY57_1219400: pre-mRNA splicing factor, putative [K12816]
- PRSY57_0920700: pre-mRNA splicing factor, putative [K12817]
- PRSY57_1029400: RNA helicase, putative [K12818; EC 5.6.2.6]
- PRSY57_0608800: pre-mRNA-splicing factor SLU7, putative [K12819]
- PRSY57_0915600: pre-mRNA-splicing factor ATP-dependent RNA helicase PRP43, putative [K12820; EC 5.6.2.6]
- PRSY57_1414100: small nuclear ribonucleoprotein-associated protein B, putative [K11086]
- PRSY57_1124000: small nuclear ribonucleoprotein Sm D1, putative [K11087]
- PRSY57_0217400: small nuclear ribonucleoprotein Sm D2, putative [K11096]
- PRSY57_1349200: small nuclear ribonucleoprotein E, putative [K11097]
- PRSY57_1125400: small nuclear ribonucleoprotein F, putative [K11098]
- PRSY57_0821600: small nuclear ribonucleoprotein G, putative [K11099]
- PRSY57_1366000: U1 small nuclear ribonucleoprotein, putative [K11093]
- PRSY57_0812100: RNA-binding protein (U1 snRNP-like), putative [K11095]
- PRSY57_1315500: pre-mRNA-processing factor 40, putative [K12821]
- PRSY57_1445200: ATP-dependent RNA helicase DDX5, putative [K12823; EC 5.6.2.7]
- PRSY57_1226400: DNA helicase 60 [K12823; EC 5.6.2.7]
- PRSY57_1368600: U2 small nuclear ribonucleoprotein A', putative [K11092]
- PRSY57_0933000: U2 small nuclear ribonucleoprotein B'', putative [K11094]
- PRSY57_1473600: splicing factor 3A subunit 1, putative [K12825]
- PRSY57_0618300: splicing factor 3A subunit 2, putative [K12826]
- PRSY57_0922700: splicing factor 3A subunit 3, putative [K12827]
- PRSY57_0308200: splicing factor 3B subunit 1, putative [K12828]
- PRSY57_1460900: splicing factor 3B subunit 2, putative [K12829]
- PRSY57_1234000: splicing factor 3B subunit 3, putative [K12830]
- PRSY57_1419300: splicing factor 3B subunit 4, putative [K12831]
- PRSY57_1354700: splicing factor 3B subunit 5, putative [K12832]
- PRSY57_1224200: splicing factor 3B subunit 6, putative [K12833]
- PRSY57_1017900: PHF5-like protein, putative [K12834]
- PRSY57_1117700: splicing factor U2AF small subunit, putative [K12836]
- PRSY57_1468000: splicing factor U2AF large subunit, putative [K12837]
- PRSY57_1453300: RNA-binding protein, putative [K12840]
- PRSY57_0519400: U6 snRNA-associated Sm-like protein LSm2, putative [K12621]
- PRSY57_0819200: U6 snRNA-associated Sm-like protein LSm3, putative [K12622]
- PRSY57_1105500: U6 snRNA-associated Sm-like protein LSm4, putative [K12623]
- PRSY57_1442600: U6 snRNA-associated Sm-like protein LSm5, putative [K12624]
- PRSY57_1324000: U6 snRNA-associated Sm-like protein LSm6, putative [K12625]
- PRSY57_1208500: U6 snRNA-associated Sm-like protein LSm7, putative [K12626]
- PRSY57_0828600: U6 snRNA-associated Sm-like protein LSm8, putative [K12627]
- PRSY57_1308300: U4/U6 small nuclear ribonucleoprotein PRP3, putative [K12843]
- PRSY57_1342900: U4/U6 small nuclear ribonucleoprotein PRP4, putative [K12662]
- PRSY57_0804400: peptidyl-prolyl cis-trans isomerase [K09567; EC 5.2.1.8]
- PRSY57_0406500: U4/U6 small nuclear ribonucleoprotein PRP31, putative [K12844]
- PRSY57_1122300: splicing factor, putative [K12845]
- PRSY57_1316000: U4/U6.U5 tri-snRNP-associated protein 2, putative [K12847]
- PRSY57_0323000: U4/U6.U5 tri-snRNP-associated protein 1, putative [K11984]
- PRSY57_1131000: pre-mRNA-splicing factor 38A, putative [K12849]
- PRSY57_0022100: pre-mRNA-splicing factor 38B, putative [K12850]
- PRSY57_1406600: pre-mRNA-splicing factor 38B, putative [K12850]
- PRSY57_1003200: U5 small nuclear ribonuclear protein, putative [K12852]
- PRSY57_0419700: pre-mRNA-splicing helicase BRR2, putative [K12854; EC 5.6.2.6]
- PRSY57_1108700: pre-mRNA-processing factor 6, putative [K12855]
- PRSY57_0403000: pre-mRNA-processing-splicing factor 8, putative [K12856]
- PRSY57_0822100: U5 snrnp-specific protein, putative [K12857]
- PRSY57_0517600: ATP-dependent RNA helicase DDX23, putative [K12858; EC 5.6.2.7]
- PRSY57_1230800: mitosis protein dim1, putative [K12859]
- PRSY57_0307900: pre-mRNA-processing factor 19, putative [K10599; EC 2.3.2.27]
- PRSY57_1032900: myb2 transcription factor, putative [K12860]
- PRSY57_0613100: conserved protein, unknown function [K12861]
- PRSY57_0301100: golgi organization and biogenesis factor, putative [K12862]
- PRSY57_0719700: cell cycle control protein cwf15, putative [K12863]
- PRSY57_1137000: beta-catenin-like protein 1, putative [K12864]
- PRSY57_0830900: heat shock protein 70, putative [K03283]
- PRSY57_0818200: heat shock protein 70 [K03283]
- PRSY57_0217600: pre-mRNA-processing protein 45, putative [K06063]
- PRSY57_1235100: pre-mRNA-splicing factor SYF1, putative [K12867]
- PRSY57_0401300: CGI-201 protein, short form [K12869]
- PRSY57_1471200: pre-mRNA-splicing factor ISY1, putative [K12870]
- PRSY57_1450800: pre-mRNA-splicing factor CWF18, putative [K12871]
- PRSY57_1247600: RNA-binding protein, putative [K12872]
- PRSY57_0521900: G10 protein, putative [K12873]
- PRSY57_1351700: P-loop containing nucleoside triphosphate hydrolase, putative [K12874]
- PRSY57_0419900: eukaryotic initiation factor, putative [K13025; EC 5.6.2.7]
- PRSY57_1405300: RNA-binding protein, putative [K12876]
- PRSY57_0722400: mago nashi protein-like protein [K12877]
- PRSY57_0614400: RNA and export factor binding protein, putative [K12881]
- PRSY57_0413000: nuclear cap-binding protein, putative [K12883]
- PRSY57_1118200: alternative splicing factor ASF-1, putative [K12890]
- PRSY57_1021800: pre-mRNA splicing factor, putative [K12893]
- PRSY57_0502600: Ser/Arg-rich splicing factor, putative [K12900]
